A KEGG organism pathway
Organism: Alloyangia pacifica (Prokaryotes > Bacteria > Alphaproteobacteria > Alloyangia)
Projected from a reference pathway through KEGG orthologs, so not all of it need apply to this organism.
Only part of this genome's gene assignments is listed here.

Reaction sequence 1
(1) L-Histidine => Urocanate. L-Histidine <=> Urocanate + Ammonia (R01168, EC 4.3.1.3). Catalysed by histidine ammonia-lyase: hutH (CEW88_13600).
(2) Urocanate => 4-Imidazolone-5-propanoate. 4-Imidazolone-5-propanoate <=> Urocanate + H2O (R02914, EC 4.2.1.49). Catalysed by urocanate hydratase: CEW88_13590.
(3) 4-Imidazolone-5-propanoate => N-Formimino-L-glutamate. 4-Imidazolone-5-propanoate + H2O <=> N-Formimino-L-glutamate (R02288, EC 3.5.2.7). Catalysed by imidazolonepropionase: CEW88_13605.
(4) N-Formimino-L-glutamate => N-Formyl-L-glutamate. N-Formimino-L-glutamate + H2O <=> N-Formyl-L-glutamate + Ammonia (R02286, EC 3.5.3.13). Catalysed by formimidoylglutamate deiminase: hutF (CEW88_17840).
(5) N-Formyl-L-glutamate => L-Glutamate. N-Formyl-L-glutamate + H2O <=> Formate + L-Glutamate (R00525, EC 3.5.1.68). Catalysed by N-formylglutamate deformylase: hutG (CEW88_13595).

Reaction sequence 2 (genes listed for only part of it)
(1) 5-Phospho-alpha-D-ribose 1-diphosphate <=> 1-(5-Phospho-D-ribosyl)-ATP. 1-(5-Phospho-D-ribosyl)-ATP + Diphosphate <=> ATP + 5-Phospho-alpha-D-ribose 1-diphosphate (R01071, EC 2.4.2.17). Catalysed by ATP phosphoribosyltransferase: CEW88_13220.
(2) 1-(5-Phospho-D-ribosyl)-ATP => Phosphoribosyl-AMP. 1-(5-Phospho-D-ribosyl)-ATP + H2O <=> Phosphoribosyl-AMP + Diphosphate (R04035, EC 3.6.1.31). Catalysed by phosphoribosyl-ATP pyrophosphohydrolase: CEW88_03220.
(3) Phosphoribosyl-AMP => 5-(5-Phospho-D-ribosylaminoformimino)-1-(5-phosphoribosyl)-imidazole-4-carboxamide. Phosphoribosyl-AMP + H2O <=> 5-(5-Phospho-D-ribosylaminoformimino)-1-(5-phosphoribosyl)-imidazole-4-carboxamide (R04037, EC 3.5.4.19). Catalysed by phosphoribosyl-AMP cyclohydrolase: CEW88_08250.
(4) 5-(5-Phospho-D-ribosylaminoformimino)-1-(5-phosphoribosyl)-imidazole-4-carboxamide <=> N-(5'-Phospho-D-1'-ribulosylformimino)-5-amino-1-(5''-phospho-D-ribosyl)-4-imidazolecarboxamide (R04640, EC 5.3.1.16). Catalysed by phosphoribosylformimino-5-aminoimidazole carboxamide ribotide isomerase: hisA (CEW88_03265).
(5) N-(5'-Phospho-D-1'-ribulosylformimino)-5-amino-1-(5''-phospho-D-ribosyl)-4-imidazolecarboxamide => D-erythro-1-(Imidazol-4-yl)glycerol 3-phosphate. N-(5'-Phospho-D-1'-ribulosylformimino)-5-amino-1-(5''-phospho-D-ribosyl)-4-imidazolecarboxamide + L-Glutamine <=> D-erythro-1-(Imidazol-4-yl)glycerol 3-phosphate + 1-(5'-Phosphoribosyl)-5-amino-4-imidazolecarboxamide + L-Glutamate (R04558, EC 4.3.2.10). Catalysed by imidazole glycerol-phosphate synthase subunit HisF: CEW88_03225; imidazole glycerol-phosphate synthase subunit HisH: hisH (CEW88_03270).
(6) D-erythro-1-(Imidazol-4-yl)glycerol 3-phosphate => 3-(Imidazol-4-yl)-2-oxopropyl phosphate. D-erythro-1-(Imidazol-4-yl)glycerol 3-phosphate <=> 3-(Imidazol-4-yl)-2-oxopropyl phosphate + H2O (R03457, EC 4.2.1.19). Catalysed by imidazoleglycerol-phosphate dehydratase: CEW88_03275.
(7) 3-(Imidazol-4-yl)-2-oxopropyl phosphate <=> L-Histidinol phosphate. L-Histidinol phosphate + 2-Oxoglutarate <=> 3-(Imidazol-4-yl)-2-oxopropyl phosphate + L-Glutamate (R03243, EC 2.6.1.9). Catalysed by histidinol-phosphate aminotransferase: CEW88_01135, CEW88_09905.
(8) L-Histidinol phosphate => L-Histidinol. Reaction R03013.
(9) L-Histidinol => L-Histidinal. L-Histidinol + NAD+ <=> L-Histidinal + NADH + H+ (R03012, EC 1.1.1.23). Catalysed by histidinol dehydrogenase: hisD (CEW88_10225).
(10) L-Histidinal => L-Histidine. L-Histidinal + H2O + NAD+ <=> L-Histidine + NADH + H+ (R01163, EC 1.1.1.23). Catalysed by histidinol dehydrogenase: hisD.

Further reactions
L-Glutamate + L-Cysteine => gamma-L-Glutamyl-L-cysteine. ATP + L-Glutamate + L-Cysteine <=> ADP + Orthophosphate + gamma-L-Glutamyl-L-cysteine (R00894, EC 6.3.2.2). Catalysed by glutamate---cysteine ligase: CEW88_10905.
Imidazole-4-acetaldehyde => Imidazole-4-acetate. Imidazole-4-acetaldehyde + NAD+ + H2O <=> Imidazole-4-acetate + NADH + H+ (R04065, EC 1.2.1.3). Catalysed by aldehyde dehydrogenase (NAD+): CEW88_12450, CEW88_13950, CEW88_14550, CEW88_16075, CEW88_19170, CEW88_21110.

This pathway is Histidine metabolism - Alloyangia pacifica.
KEGG pathway ypac00340
Class: Metabolism > Amino acid metabolism

Modules complete in this genome
Histidine degradation, histidine => N-formiminoglutamate => glutamate (M00045)
